IMP biosynthesis via de novo pathway in Nitrosarchaeum koreense MY1

Class: Purine metabolism. Proteins placed by automatic annotation (unreviewed entries).

Sub-pathway: 5-amino-1-(5-phospho-D-ribosyl)imidazole from N(2)-formyl-N(1)-(5-phospho-D-ribosyl)glycinamide
Step 1 of 2: phosphoribosylformylglycinamidine synthase (EC 6.3.5.3). Genes: purS (MY1_0862, F9CWH2), purL (MY1_0864, F9CWH4)
  N(2)-formyl-N(1)-(5-phospho-beta-D-ribosyl)glycinamide + L-glutamine + ATP + H2O = 2-formamido-N(1)-(5-O-phospho-beta-D-ribosyl)acetamidine + L-glutamate + ADP + phosphate + H(+) [RHEA:17129]
Step 1 of 2: phosphoribosylformylglycinamidine synthase (EC 6.3.5.3); glutaminase (EC 3.5.1.2). Genes: purQ (MY1_0863, F9CWH3)
  N(2)-formyl-N(1)-(5-phospho-beta-D-ribosyl)glycinamide + L-glutamine + ATP + H2O = 2-formamido-N(1)-(5-O-phospho-beta-D-ribosyl)acetamidine + L-glutamate + ADP + phosphate + H(+) [RHEA:17129]
  L-glutamine + H2O = L-glutamate + NH4(+) [RHEA:15889]
Step 2 of 2: phosphoribosylformylglycinamidine cyclo-ligase (EC 6.3.3.1). Genes: purM (MY1_0566, F9CVM9)
  2-formamido-N(1)-(5-O-phospho-beta-D-ribosyl)acetamidine + ATP = 5-amino-1-(5-phospho-beta-D-ribosyl)imidazole + ADP + phosphate + H(+) [RHEA:23032]

Sub-pathway: 5-amino-1-(5-phospho-D-ribosyl)imidazole-4-carboxylate from 5-amino-1-(5-phospho-D-ribosyl)imidazole (N5-CAIR route)
Step 1 of 2: 5-(carboxyamino)imidazole ribonucleotide synthase (EC 6.3.4.18). Genes: purK (MY1_0944, F9CWQ3)
  5-amino-1-(5-phospho-beta-D-ribosyl)imidazole + hydrogencarbonate + ATP = 5-carboxyamino-1-(5-phospho-D-ribosyl)imidazole + ADP + phosphate + 2 H(+) [RHEA:19317]
Step 2 of 2: 5-(carboxyamino)imidazole ribonucleotide mutase (EC 5.4.99.18). Genes: purE (MY1_0945, F9CWQ4)
  5-carboxyamino-1-(5-phospho-D-ribosyl)imidazole + H(+) = 5-amino-1-(5-phospho-D-ribosyl)imidazole-4-carboxylate [RHEA:13193]

Sub-pathway: 5-amino-1-(5-phospho-D-ribosyl)imidazole-4-carboxamide from 5-amino-1-(5-phospho-D-ribosyl)imidazole-4-carboxylate
Step 1 of 2: phosphoribosylaminoimidazolesuccinocarboxamide synthase (EC 6.3.2.6). Genes: purC (MY1_0869, F9CWH9)
  5-amino-1-(5-phospho-D-ribosyl)imidazole-4-carboxylate + L-aspartate + ATP = (2S)-2-[5-amino-1-(5-phospho-beta-D-ribosyl)imidazole-4-carboxamido]succinate + ADP + phosphate + 2 H(+) [RHEA:22628]
Step 2 of 2: adenylosuccinate lyase (EC 4.3.2.2). Genes: MY1_1583 (F9CXY0)
  (2S)-2-[5-amino-1-(5-phospho-beta-D-ribosyl)imidazole-4-carboxamido]succinate = 5-amino-1-(5-phospho-beta-D-ribosyl)imidazole-4-carboxamide + fumarate [RHEA:23920]
  N(6)-(1,2-dicarboxyethyl)-AMP = fumarate + AMP [RHEA:16853]

Sub-pathway: 5-formamido-1-(5-phospho-D-ribosyl)imidazole-4-carboxamide from 5-amino-1-(5-phospho-D-ribosyl)imidazole-4-carboxamide (formate route)
Step 1 of 1: formate--phosphoribosylaminoimidazolecarboxamide ligase (EC 6.3.4.23). Genes: purP (MY1_0993, F9CWV1)
  5-amino-1-(5-phospho-beta-D-ribosyl)imidazole-4-carboxamide + formate + ATP = 5-formamido-1-(5-phospho-D-ribosyl)imidazole-4-carboxamide + ADP + phosphate [RHEA:24836]

Sub-pathway: N(1)-(5-phospho-D-ribosyl)glycinamide from 5-phospho-alpha-D-ribose 1-diphosphate
Step 1 of 2: amidophosphoribosyltransferase (EC 2.4.2.14). Genes: purF (MY1_0865, F9CWH5)
  5-phospho-beta-D-ribosylamine + L-glutamate + diphosphate = 5-phospho-alpha-D-ribose 1-diphosphate + L-glutamine + H2O [RHEA:14905]
Step 2 of 2: phosphoribosylamine--glycine ligase (EC 6.3.4.13). Genes: purD (MY1_1311, F9CXV3)
  5-phospho-beta-D-ribosylamine + glycine + ATP = N(1)-(5-phospho-beta-D-ribosyl)glycinamide + ADP + phosphate + H(+) [RHEA:17453]
